Oxtr
Organism: Rattus norvegicus (translated from human by orthology)
Identifier: P70536
Protein name: Oxytocin receptor

Regulation collected from pathway and interaction resources:
1. Oxt (Oxytocin-neurophysin 1) activates Oxtr [CellCall, CellChatDB, CellPhoneDB, CellTalkDB, EMBRACE, Fantom5, Guide2Pharma, HINT, HPMR, HPRD, ICELLNET, KEGG, Ramilowski2015, STRING, Wang, connectomeDB2020, iTALK, scConnect; PMID 10519430, 10698266, 12660315, 1313946, 16158071, 7475979, 7774575, 8955347, 35241813, 35851571, 30737392]
2. Avp (Vasopressin-neurophysin 2-copeptin) activates Oxtr [CellPhoneDB, CellTalkDB, EMBRACE, Fantom5, Guide2Pharma, HPRD, ICELLNET, Ramilowski2015, connectomeDB2020, iTALK, scConnect; PMID 10519430, 11337500, 12446593, 15084136, 16158071, 7475979, 7774575, 7921229, 8955347, 10858434]
3. Grk2 inhibits Oxtr [SIGNOR; PMID 16179383]
4. Myc (Myc proto-oncogene protein) inhibits Oxtr [SPIKE; PMID 17093053]
5. Pdpk1 activates Oxtr [SIGNOR; PMID 35104164]
6. Signalling regulators without a cited paper, each inhibits Oxtr: Esr1 [Wang]
7. Signalling regulators without a cited paper, each activates Oxtr: Il6 [Wang]
8. Esr1 induces transcription of Oxtr [ExTRI, NTNU.Curated; PMID 11694763, 16254027, 23927378, 24275011]
9. Cebpb (CCAAT/enhancer-binding protein beta) induces transcription of Oxtr [ExTRI, TRRUST, DoRothEA confidence D; PMID 16569740, 21734268, 7816817]
10. Jun (Transcription factor Jun) induces transcription of Oxtr [ExTRI, NTNU.Curated, RegNetwork, TRED, TRRUST, DoRothEA confidence A; PMID 10218980, 15494465, 16569740]
11. Sp1 (Transcription factor Sp1) induces transcription of Oxtr [ExTRI, RegNetwork, TRED, TRRUST, DoRothEA confidence A; PMID 16254027, 22030357, 24275011]
12. Esr2 represses transcription of Oxtr [ExTRI, GEREDB, NTNU.Curated; PMID 11694763, 9579693]
13. Maff induces transcription of Oxtr [DoRothEA-A, ExTRI, HTRI, HTRIdb, TRRUST, DoRothEA confidence A; PMID 10527846, 16549056]
14. A0A0G2JSI8 regulates transcription of Oxtr [HTRIdb; PMID 20610535]
15. A0A8I5ZWD2 regulates transcription of Oxtr [TRRUST; PMID 10218980]
16. A6JL60 induces transcription of Oxtr [ExTRI, NTNU.Curated, TRRUST, DoRothEA confidence D; PMID 10218980]
17. Fos (Protein c-Fos) induces transcription of Oxtr [ExTRI, NTNU.Curated, TRRUST, DoRothEA confidence D; PMID 10218980]
18. Gabpb1l regulates transcription of Oxtr [TRRUST; PMID 10218980]
19. Pgr induces transcription of Oxtr [ExTRI, GEREDB, NTNU.Curated; PMID 16254027]
20. Rela induces transcription of Oxtr [TRRUST, DoRothEA confidence D; PMID 21734268]
21. Zeb1 (Zinc finger E-box-binding homeobox 1) represses transcription of Oxtr [ExTRI, GEREDB, NTNU.Curated; PMID 21079000]
22. Zeb2 represses transcription of Oxtr [ExTRI, GEREDB, NTNU.Curated; PMID 21079000]
23. Binding partners, no direction known: A6KT36 [HPRD, InnateDB; PMID 15452121]; Oxtr [HINT, HPRD; PMID 15089977, 31038917]